Pathway: C5-Branched dibasic acid metabolism - Salinimonas iocasae
KEGG pathway salk00660
Organism: Salinimonas iocasae (Prokaryotes > Bacteria > other Gammaproteobacteria > Salinimonas)
The steps and any description are KEGG's general ones. This genome's genes are matched to them by orthology.
Class: Metabolism > Carbohydrate metabolism

Isoleucine biosynthesis, pyruvate => 2-oxobutanoate (module M00535, partly present):
Step 1: Pyruvate => (R)-2-Methylmalate. Reaction R07399. No gene is listed for this step.
Step 2: (R)-2-Methylmalate <=> 2-Methylmaleate. (R)-2-Methylmalate <=> 2-Methylmaleate + H2O (R03896, EC 4.2.1.35). Catalysed by 3-isopropylmalate/(R)-2-methylmalate dehydratase large subunit: leuC (FBQ74_13335); 3-isopropylmalate/(R)-2-methylmalate dehydratase small subunit: leuD (FBQ74_13340).
Step 3: 2-Methylmaleate <=> D-erythro-3-Methylmalate. 2-Methylmaleate + H2O <=> D-erythro-3-Methylmalate (R03898, EC 4.2.1.35). Catalysed by 3-isopropylmalate/(R)-2-methylmalate dehydratase large subunit: leuC; 3-isopropylmalate/(R)-2-methylmalate dehydratase small subunit: leuD.
Step 4: D-erythro-3-Methylmalate <=> 2-Oxobutanoate. 2-Oxobutanoate + CO2 + NADH + H+ <=> D-erythro-3-Methylmalate + NAD+ (R00994, EC 1.1.1.85). Catalysed by 3-isopropylmalate dehydrogenase: leuB (FBQ74_13330).

Further reactions:
- Pyruvate => Parapyruvate. Parapyruvate <=> 2 Pyruvate (R00008, EC 4.1.3.17). Catalysed by 4-hydroxy-4-methyl-2-oxoglutarate aldolase: FBQ74_01830.
- Pyruvate => (S)-2-Acetolactate. (S)-2-Acetolactate + CO2 <=> 2 Pyruvate (R00226, EC 2.2.1.6). Catalysed by acetolactate synthase I/II/III large subunit: FBQ74_01700, FBQ74_15375; acetolactate synthase I/III small subunit: ilvN (FBQ74_15370).
- Itaconate <=> Itaconyl-CoA. ATP + Itaconate + CoA <=> ADP + Orthophosphate + Itaconyl-CoA (R02404, EC 6.2.1.5). Catalysed by succinyl-CoA synthetase alpha subunit: sucD (FBQ74_08770); succinyl-CoA synthetase beta subunit: sucC (FBQ74_08775).
